Cysteine and methionine metabolism - Acropora digitifera (stony coral)
KEGG pathway adf00270
Organism: Acropora digitifera (stony coral) (Eukaryotes > Animals > other Eumetazoa > Cnidarians)
The steps and any description are KEGG's general ones. This genome's genes are matched to them by orthology.
Class: Metabolism > Amino acid metabolism

Cysteine and methionine are sulfur-containing amino acids. Cysteine is synthesized from serine through different pathways in different organism groups. In bacteria and plants, cysteine is converted from serine (via acetylserine) by transfer of hydrogen sulfide. In animals, methionine-derived homocysteine is used as sulfur source and its condensation product with serine (cystathionine) is converted to cysteine. Cysteine is metabolized to pyruvate in multiple routes. Methionine is an essential amino acid, which animals cannot synthesize. In bacteria and plants, methionine is synthesized from aspartate. S-Adenosylmethionine (SAM), synthesized from methionine and ATP, is a methyl group donor in many important transfer reactions including DNA methylation for regulation of gene expression. SAM may also be used to regenerate methionine in the methionine salvage pathway.

Methionine salvage pathway (module M00034, complete in this genome):
(1) L-Methionine => S-Adenosyl-L-methionine. Orthophosphate + Diphosphate + S-Adenosyl-L-methionine <=> ATP + L-Methionine + H2O (R00177, EC 2.5.1.6). Catalysed by S-adenosylmethionine synthetase: 107350044, 107354123.
(2) S-Adenosyl-L-methionine => S-Adenosylmethioninamine. S-Adenosyl-L-methionine + H+ <=> S-Adenosylmethioninamine + CO2 (R00178, EC 4.1.1.50). Catalysed by S-adenosylmethionine decarboxylase: 107343885.
(3) S-Adenosylmethioninamine => 5'-Methylthioadenosine. S-Adenosylmethioninamine + Putrescine <=> 5'-Methylthioadenosine + Spermidine (R01920, EC 2.5.1.16). Catalysed by spermidine synthase: 107335654.
(4) 5'-Methylthioadenosine => 5-Methylthio-D-ribose. Reaction R01401. No gene is listed for this step.
(5) 5-Methylthio-D-ribose => S-Methyl-5-thio-D-ribose 1-phosphate. Reaction R04143. No gene is listed for this step.
  Alternative to steps 4-5: 5'-Methylthioadenosine => S-Methyl-5-thio-D-ribose 1-phosphate. 5'-Methylthioadenosine + Orthophosphate <=> Adenine + S-Methyl-5-thio-D-ribose 1-phosphate (R01402, EC 2.4.2.28). Catalysed by 5'-methylthioadenosine phosphorylase: 107348390; purine-nucleoside/S-methyl-5'-thioadenosine phosphorylase / adenosine deaminase: 107334425.
(6) S-Methyl-5-thio-D-ribose 1-phosphate <=> S-Methyl-5-thio-D-ribulose 1-phosphate (R04420, EC 5.3.1.23). Catalysed by methylthioribose-1-phosphate isomerase: 107343389.
(7) S-Methyl-5-thio-D-ribulose 1-phosphate => 2,3-Diketo-5-methylthiopentyl-1-phosphate. S-Methyl-5-thio-D-ribulose 1-phosphate <=> 2,3-Diketo-5-methylthiopentyl-1-phosphate + H2O (R07392, EC 4.2.1.109). Catalysed by methylthioribulose-1-phosphate dehydratase: 107346143.
(8) 2,3-Diketo-5-methylthiopentyl-1-phosphate => 2-Hydroxy-3-keto-5-methylthiopentenyl-1-phosphate. Reaction R07393. No gene is listed for this step.
(9) 2-Hydroxy-3-keto-5-methylthiopentenyl-1-phosphate => 1,2-Dihydroxy-5-(methylthio)pent-1-en-3-one. Reaction R07394. No gene is listed for this step.
  Alternative to steps 8-9: 2,3-Diketo-5-methylthiopentyl-1-phosphate => 1,2-Dihydroxy-5-(methylthio)pent-1-en-3-one. 2,3-Diketo-5-methylthiopentyl-1-phosphate + H2O <=> 1,2-Dihydroxy-5-(methylthio)pent-1-en-3-one + Orthophosphate (R07395, EC 3.1.3.77). Catalysed by enolase-phosphatase E1: 107334844.
(10) 1,2-Dihydroxy-5-(methylthio)pent-1-en-3-one => 4-Methylthio-2-oxobutanoic acid. 1,2-Dihydroxy-5-(methylthio)pent-1-en-3-one + Oxygen <=> 4-Methylthio-2-oxobutanoic acid + Formate (R07364, EC 1.13.11.54). Catalysed by 1,2-dihydroxy-3-keto-5-methylthiopentene dioxygenase: 107336900.
(11) 4-Methylthio-2-oxobutanoic acid => L-Methionine. 4-Methylthio-2-oxobutanoic acid + L-Glutamate <=> L-Methionine + 2-Oxoglutarate (R07396, EC 2.6.1.5). Catalysed by tyrosine aminotransferase: 107335023, 107348167.

Methionine degradation (module M00035, partly present):
(1) L-Methionine => S-Adenosyl-L-methionine. Reaction R00177 (107350044, 107354123), as in step 1 of module M00034.
(2) S-Adenosyl-L-methionine => S-Adenosyl-L-homocysteine. S-Adenosyl-L-methionine + DNA cytosine <=> S-Adenosyl-L-homocysteine + 5-Methylcytosine in DNA (R04858, EC 2.1.1.37). Catalysed by DNA (cytosine-5)-methyltransferase 1: 107346800.
(3) S-Adenosyl-L-homocysteine => L-Homocysteine. S-Adenosyl-L-homocysteine + H2O <=> Adenosine + L-Homocysteine (R00192, EC 3.13.2.1). Catalysed by adenosylhomocysteinase: 107354763, 107358184.
(4) L-Serine + L-Homocysteine => L-Cystathionine. Reaction R01290. No gene is listed for this step.

Further reactions:
  L-Homocysteine => L-Methionine. 5-Methyltetrahydrofolate + L-Homocysteine <=> Tetrahydrofolate + L-Methionine (R00946, EC 2.1.1.13). Catalysed by 5-methyltetrahydrofolate--homocysteine methyltransferase: 107337564.
  L-Cystathionine <=> L-Cysteine. L-Cystathionine + H2O <=> L-Cysteine + Ammonia + 2-Oxobutanoate (R01001, EC 4.4.1.1). Catalysed by cystathionine gamma-lyase: 107327476, 107355774, 107355787.
  S-Adenosyl-L-methionine => S-Adenosyl-L-homocysteine. S-Adenosyl-L-methionine + Glycine <=> S-Adenosyl-L-homocysteine + Sarcosine (R00367, EC 2.1.1.20). Catalysed by glycine N-methyltransferase: 107351994, 107351995.
  1,2-Dihydroxy-5-(methylthio)pent-1-en-3-one => 3-(Methylthio)propanoate. 1,2-Dihydroxy-5-(methylthio)pent-1-en-3-one + Oxygen <=> 3-(Methylthio)propanoate + Formate + CO (R07363, EC 1.13.11.53). Catalysed by 1,2-dihydroxy-3-keto-5-methylthiopentene dioxygenase: 107336900.
  L-Homocysteine => L-Methionine. Betaine + L-Homocysteine <=> N,N-Dimethylglycine + L-Methionine (R02821, EC 2.1.1.5). Catalysed by betaine-homocysteine S-methyltransferase: 107340042, 107342964.
  L-Homocysteine => L-Methionine. S-Methyl-L-methionine + L-Homocysteine <=> 2 L-Methionine (R11063, EC 2.1.1.10). Catalysed by homocysteine S-methyltransferase: 107332587, 107340771.
  2-Oxobutanoate <=> (S)-2-Aminobutanoate. (S)-2-Aminobutanoate + 2-Oxoglutarate <=> 2-Oxobutanoate + L-Glutamate (R10991, EC 2.6.1.42). Catalysed by branched-chain amino acid aminotransferase: 107332809, 107348472.
  (S)-2-Aminobutanoate => gamma-L-Glutamyl-L-2-aminobutyrate. ATP + L-Glutamate + (S)-2-Aminobutanoate <=> ADP + Orthophosphate + gamma-L-Glutamyl-L-2-aminobutyrate (R10993, EC 6.3.2.2). Catalysed by glutamate---cysteine ligase catalytic subunit: 107341718; glutamate---cysteine ligase regulatory subunit: 107343423.
  gamma-L-Glutamyl-L-2-aminobutyrate => Ophthalmate. ATP + gamma-L-Glutamyl-L-2-aminobutyrate + Glycine <=> ADP + Orthophosphate + Ophthalmate (R10994, EC 6.3.2.3). Catalysed by glutathione synthase: 107348972.
  2-Oxobutanoate <=> (S)-2-Aminobutanoate. L-Alanine + 2-Oxobutanoate <=> Pyruvate + (S)-2-Aminobutanoate (R10992, EC 2.6.1.44). Catalysed by alanine-glyoxylate transaminase / (R)-3-amino-2-methylpropionate-pyruvate transaminase: 107345591, 107346230.
  L-Cysteine <=> Pyruvate. L-Cysteine + H2O <=> Hydrogen sulfide + Pyruvate + Ammonia (R00782, EC 4.4.1.1). Catalysed by cystathionine gamma-lyase: 107327476, 107355774, 107355787.
  L-Cysteine => 3-Sulfino-L-alanine. L-Cysteine + Oxygen <=> 3-Sulfino-L-alanine (R00893, EC 1.13.11.20). Catalysed by cysteine dioxygenase: 107358195.
  3-Sulfino-L-alanine => 3-Sulfinylpyruvate. 3-Sulfino-L-alanine + 2-Oxoglutarate <=> 3-Sulfinylpyruvate + L-Glutamate (R02619, EC 2.6.1.1). Catalysed by aspartate aminotransferase, cytoplasmic: 107342068; aspartate aminotransferase, mitochondrial: 107332188, 107342271.
  Mercaptopyruvate => 3-Mercaptolactate. 3-Mercaptolactate + NAD+ <=> Mercaptopyruvate + NADH + H+ (R03104, EC 1.1.1.27). Catalysed by L-lactate dehydrogenase: 107337391.
  Mercaptopyruvate => Pyruvate. Mercaptopyruvate + Thioredoxin <=> Hydrogen sulfide + Pyruvate + Thioredoxin disulfide (R03105, EC 2.8.1.2). Catalysed by thiosulfate/3-mercaptopyruvate sulfurtransferase: 107347802.
  L-Cysteine <=> Mercaptopyruvate. L-Cysteine + 2-Oxoglutarate <=> Mercaptopyruvate + Glutamate (R00896, EC 2.6.1.1). Catalysed by aspartate aminotransferase, cytoplasmic: 107342068; aspartate aminotransferase, mitochondrial: 107332188, 107342271.
  L-Cysteate <=> 3-Sulfopyruvate. L-Cysteate + 2-Oxoglutarate <=> 3-Sulfopyruvate + L-Glutamate (R02433, EC 2.6.1.1). Catalysed by aspartate aminotransferase, cytoplasmic: 107342068; aspartate aminotransferase, mitochondrial: 107332188, 107342271.
  D-Cysteine => Pyruvate. D-Cysteine + H2O <=> Hydrogen sulfide + Ammonia + Pyruvate (R01874, EC 4.4.1.15). Catalysed by D-cysteine desulfhydrase: 107328533.
  L-Cystine => Thiocysteine. L-Cystine + H2O <=> Pyruvate + Ammonia + Thiocysteine (R02408, EC 4.4.1.1). Catalysed by cystathionine gamma-lyase: 107327476, 107355774, 107355787.
  L-Serine => Dehydroalanine. L-Serine <=> Dehydroalanine + H2O (R00590, EC 4.3.1.17). Catalysed by L-serine/L-threonine ammonia-lyase: 107337963.
  O-Phospho-L-serine <=> 3-Phosphonooxypyruvate. O-Phospho-L-serine + 2-Oxoglutarate <=> 3-Phosphonooxypyruvate + L-Glutamate (R04173, EC 2.6.1.52). Catalysed by phosphoserine aminotransferase: 107350905.
  3-Phosphonooxypyruvate <=> 3-Phospho-D-glycerate. 3-Phospho-D-glycerate + NAD+ <=> 3-Phosphonooxypyruvate + NADH + H+ (R01513, EC 1.1.1.95). Catalysed by D-3-phosphoglycerate dehydrogenase / 2-oxoglutarate reductase: 107354697.
  (2R)-3-Sulfolactate <=> 3-Sulfopyruvate. (2R)-3-Sulfolactate + NAD+ <=> 3-Sulfopyruvate + NADH + H+ (R07136, EC 1.1.1.37). Catalysed by malate dehydrogenase: 107337641; malate dehydrogenase: 107341339.

Compounds on the reference map, across all species:
S-Adenosyl-L-methionine; S-Adenosyl-L-homocysteine; Pyruvate; L-Alanine; L-Aspartate; Glutathione; Sulfate; L-Serine; L-Methionine; Sulfite; L-Cysteine; 2-Oxobutanoate; L-Homocysteine; 5'-Methylthioadenosine; 3-Phospho-D-glycerate; L-Homoserine; Hydrogen sulfide; Methanethiol; L-Aspartate 4-semialdehyde; L-Cystine; L-Cysteate; 3-Sulfino-L-alanine; D-Cysteine; Mercaptopyruvate; O-Acetyl-L-serine; O-Phospho-L-serine; O-Acetyl-L-homoserine; O-Succinyl-L-homoserine; S-Adenosylmethioninamine; 4-Methylthio-2-oxobutanoic acid; 1-Aminocyclopropane-1-carboxylate; L-Homocystine; Thiocysteine; Dehydroalanine; L-Cystathionine; (S)-2-Aminobutanoate; L-Methionine S-oxide; 4-Phospho-L-aspartate; 5-Methylthio-D-ribose; N-Formylmethionine; 3-Phosphonooxypyruvate; S-Inosyl-L-homocysteine; S-Ribosyl-L-homocysteine; S-Methyl-5-thio-D-ribose 1-phosphate; S-Methyl-5-thio-D-ribulose 1-phosphate; Nicotianamine; Aminoacyl-L-methionine; S-Glutathionyl-L-cysteine; 3-Sulfinylpyruvate; 3-Sulfopyruvate; 3-Mercaptolactate; S-Sulfo-L-cysteine; Ethylene; 3-(Methylthio)propanoate; Sulfur dioxide; 1-Deoxy-D-xylulose 5-phosphate; HSO3-; (S)-3-Sulfolactate; (2R)-3-Sulfolactate; 1,2-Dihydroxy-5-(methylthio)pent-1-en-3-one; 2,3-Diketo-5-methylthiopentyl-1-phosphate; 2-Hydroxy-3-keto-5-methylthiopentenyl-1-phosphate; N-Acyl-L-homoserine lactone; 5'-S-Methyl-5'-thioinosine; gamma-L-Glutamyl-L-2-aminobutyrate; Ophthalmate; S-Methyl-1-thio-D-xylulose 5-phosphate

Modules complete in this genome:
  Methionine salvage pathway (M00034)

Related pathways:
  Glycolysis / Gluconeogenesis; Alanine, aspartate and glutamate metabolism; Glycine, serine and threonine metabolism; Valine, leucine and isoleucine biosynthesis; Taurine and hypotaurine metabolism; Glutathione metabolism; Pyruvate metabolism; Propanoate metabolism; Pantothenate and CoA biosynthesis; Terpenoid backbone biosynthesis; Sulfur metabolism
